Pyrimidine degradation in Enhydrobacter bin 2004

Genome GCF_030246845.1 (Alphaproteobacteria); 7 of 7 orthologous groups present.

- SsuD, Pyrimidine monooxygenase RutA (COG2141; EC 1.14.99.46): OJF58_RS00990 (WP_300781183.1, 311 aa), OJF58_RS02950 (WP_300781580.1, 412 aa), OJF58_RS04280 (WP_300785159.1, 359 aa), OJF58_RS04325 (WP_300781880.1, 356 aa), OJF58_RS04340 (WP_300781883.1, 362 aa), OJF58_RS04510 (WP_300781925.1, 368 aa), OJF58_RS04525 (WP_300781933.1, 289 aa), OJF58_RS04530 (WP_300781935.1, 367 aa), OJF58_RS05760 (WP_300782483.1, 333 aa), OJF58_RS06130 (WP_300782650.1, 329 aa), OJF58_RS06310 (WP_300782734.1, 334 aa), OJF58_RS06360 (WP_300782760.1, 335 aa), OJF58_RS06365 (WP_300782763.1, 355 aa), OJF58_RS06370 (WP_300782767.1, 356 aa), OJF58_RS06375 (WP_300782769.1, 286 aa), OJF58_RS06380 (WP_300782771.1, 280 aa), OJF58_RS06385 (WP_300782773.1, 314 aa), OJF58_RS06390 (WP_300782776.1, 281 aa), OJF58_RS06400 (WP_300782782.1, 414 aa), OJF58_RS06405 (WP_300782784.1, 295 aa), OJF58_RS06410 (WP_300782787.1, 330 aa), OJF58_RS06415 (WP_300782790.1, 319 aa), OJF58_RS06605 (WP_300782887.1, 359 aa), OJF58_RS06745 (WP_300782956.1, 387 aa), OJF58_RS07365 (WP_300783156.1, 447 aa), OJF58_RS09275 (WP_300783726.1, 389 aa), OJF58_RS10120 (WP_300783964.1, 331 aa), OJF58_RS10330 (WP_300784022.1, 382 aa), OJF58_RS10820 (WP_300784198.1, 360 aa), OJF58_RS11915 (WP_300784537.1, 345 aa), OJF58_RS12840 (WP_300784833.1, 375 aa), OJF58_RS13490 (WP_300785055.1, 349 aa), OJF58_RS13795 (WP_300778195.1, 341 aa), OJF58_RS14445 (WP_300778375.1, 362 aa), OJF58_RS14710 (WP_300778446.1, 284 aa), OJF58_RS15035 (WP_300778504.1, 433 aa), OJF58_RS15285 (WP_300778553.1, 403 aa), OJF58_RS15460 (WP_300778586.1, 336 aa), OJF58_RS15640 (WP_300778622.1, 329 aa), OJF58_RS15645 (WP_300778623.1, 348 aa), OJF58_RS16090 (WP_300778724.1, 355 aa), OJF58_RS16320 (WP_300778776.1, 317 aa), OJF58_RS17180 (WP_300778938.1, 445 aa), OJF58_RS17490 (WP_300778992.1, 314 aa), OJF58_RS18550 (WP_300779205.1, 439 aa), OJF58_RS22490 (WP_300780040.1, 364 aa), OJF58_RS22985 (WP_300780173.1, 334 aa), OJF58_RS25400 (WP_300780652.1, 368 aa), OJF58_RS26450 (WP_300780884.1, 408 aa), OJF58_RS26645 (WP_300780921.1, 283 aa), OJF58_RS26655 (WP_300780923.1, 345 aa), OJF58_RS26755 (WP_300780943.1, 410 aa)
- PncA, Ureidoacrylate amidohydrolase (COG1335; EC 3.5.1.110): OJF58_RS00465 (WP_300781084.1, 209 aa), OJF58_RS01360 (WP_300781271.1, 196 aa), OJF58_RS15985 (WP_300778698.1, 202 aa), OJF58_RS22580 (WP_300780060.1, 211 aa)
- RidA, Enamine deaminase RidA (COG0251; EC 3.5.99.10): OJF58_RS04865 (WP_300782095.1, 132 aa), OJF58_RS06995 (WP_300783051.1, 134 aa), OJF58_RS08815 (WP_300783583.1, 130 aa), OJF58_RS15595 (WP_300778613.1, 133 aa), OJF58_RS15910 (WP_300778683.1, 115 aa), OJF58_RS20440 (WP_300779587.1, 129 aa), OJF58_RS26420 (WP_300780878.1, 129 aa)
- NfnB, Malonic semialdehyde reductase (COG0778; EC 1.1.1.298): OJF58_RS05765 (WP_300782486.1, 209 aa), OJF58_RS06145 (WP_300782656.1, 220 aa), OJF58_RS09125 (WP_300783689.1, 223 aa), OJF58_RS11245 (WP_300784322.1, 196 aa), OJF58_RS11965 (WP_300784553.1, 278 aa), OJF58_RS13085 (WP_300784915.1, 276 aa)
- YdfG, 3-hydroxy acid dehydrogenase (COG4221; 1.1.1.298;EC 1.1.1.381): OJF58_RS05810 (WP_300782511.1, 247 aa), OJF58_RS15070 (WP_300778510.1, 250 aa), OJF58_RS16790 (WP_300778863.1, 239 aa), OJF58_RS21890 (WP_300779888.1, 254 aa)
- RutF, NADH-flavin reductase (COG1853; EC 1.5.1.42): OJF58_RS09150 (WP_300783696.1, 211 aa), OJF58_RS12510 (WP_300784729.1, 171 aa), OJF58_RS16285 (WP_300778769.1, 167 aa), OJF58_RS22435 (WP_300780025.1, 208 aa)
- UraA, Xanthine/uracil permease (COG2233): OJF58_RS23960 (WP_300780387.1, 573 aa)
